L-methionine biosynthesis via salvage pathway in Haemonchus contortus

Class: Amino-acid biosynthesis. Proteins placed by automatic annotation (unreviewed entries).

Sub-pathway: S-methyl-5-thio-alpha-D-ribose 1-phosphate from S-methyl-5'-thioadenosine (phosphorylase route)
Step 1 of 1: S-methyl-5'-thioadenosine phosphorylase (EC 2.4.2.28). Genes: A0A7I4Y311
  S-methyl-5'-thioadenosine + phosphate = 5-(methylsulfanyl)-alpha-D-ribose 1-phosphate + adenine [RHEA:11852]

Sub-pathway: L-methionine from S-methyl-5-thio-alpha-D-ribose 1-phosphate
Step 1 of 6: S-methyl-5-thioribose-1-phosphate isomerase (EC 5.3.1.23). Genes: A0A7I4Z7W1
  5-(methylsulfanyl)-alpha-D-ribose 1-phosphate = 5-(methylsulfanyl)-D-ribulose 1-phosphate [RHEA:19989]
Step 3 of 6: acireductone synthase (EC 3.1.3.77). Genes: A0A7I5EB38
  5-methylsulfanyl-2,3-dioxopentyl phosphate + H2O = 1,2-dihydroxy-5-(methylsulfanyl)pent-1-en-3-one + phosphate [RHEA:21700]
Step 5 of 6: acireductone dioxygenase (Ni(2+)-requiring) (EC 1.13.11.53); acireductone dioxygenase (Fe(2+)-requiring) (EC 1.13.11.54). Genes: A0A7I4Y2G1
  1,2-dihydroxy-5-(methylsulfanyl)pent-1-en-3-one + O2 = 3-(methylsulfanyl)propanoate + CO + formate + 2 H(+) [RHEA:14161]
  1,2-dihydroxy-5-(methylsulfanyl)pent-1-en-3-one + O2 = 4-methylsulfanyl-2-oxobutanoate + formate + 2 H(+) [RHEA:24504]
